Histidine metabolism in Haematobacter massiliensis CCUG 47968
Subsystem of EMBL GEMs Haematobacter massiliensis CCUG 47968, a genome-scale metabolic model of Haematobacter massiliensis CCUG 47968. It holds 15 reactions and 17 genes.
The model file names no subsystems; reactions are grouped by the subsystem or pathway that their identifiers have in BiGG, VMH, KEGG or MetaCyc, so a group may be only a fragment of its pathway.

- ATP + Alpha-D-Ribose 5-phosphate ⇌ AMP + H+ + 5-Phospho-alpha-D-ribose 1-diphosphate in the cytosol. Phosphoribosylpyrophosphate synthetase (EC 2.7.6.1), encoded by WP_035708205.1.
- ATP + 5-Phospho-alpha-D-ribose 1-diphosphate → Diphosphate + 1-(5-Phosphoribosyl)-ATP in the cytosol. ATP phosphoribosyltransferase (EC 2.4.2.17), encoded by WP_035709280.1.
- H2O + 1-(5-Phosphoribosyl)-ATP → H+ + Diphosphate + 1-(5-Phosphoribosyl)-AMP in the cytosol. Phosphoribosyl-ATP pyrophosphatase (EC 3.6.1.31), encoded by WP_035712832.1 or WP_084683937.1.
- H2O + 1-(5-Phosphoribosyl)-AMP → 1-(5-Phosphoribosyl)-5-[(5-phosphoribosylamino)methylideneamino]imidazole-4-carboxamide in the cytosol. Phosphoribosyl-AMP cyclohydrolase (EC 3.5.4.19), encoded by WP_084683937.1.
- 1-(5-Phosphoribosyl)-5-[(5-phosphoribosylamino)methylideneamino]imidazole-4-carboxamide ⇌ 5-[(5-phospho-1-deoxyribulos-1-ylamino)methylideneamino]-1-(5-phosphoribosyl)imidazole-4-carboxamide in the cytosol. 1-(5-phosphoribosyl)-5-[(5-phosphoribosylamino)methylideneamino)imidazole-4-carboxamide isomerase (EC 5.3.1.16), encoded by WP_035712829.1.
- L-Glutamine + 5-[(5-phospho-1-deoxyribulos-1-ylamino)methylideneamino]-1-(5-phosphoribosyl)imidazole-4-carboxamide → 5-Amino-1-(5-Phospho-D-ribosyl)imidazole-4-carboxamide + D-erythro-1-(Imidazol-4-yl)glycerol 3-phosphate + L-Glutamate + H+ in the cytosol. Imidazole-glycerol-3-phosphate synthase (EC 4.1.3.-), encoded by WP_035712831.1 or (WP_035712797.1 and WP_035712831.1).
- D-erythro-1-(Imidazol-4-yl)glycerol 3-phosphate → H2O + 3-(Imidazol-4-yl)-2-oxopropyl phosphate in the cytosol. Imidazoleglycerol-phosphate dehydratase (EC 4.2.1.19), encoded by WP_035712799.1.
- L-Glutamate + 3-(Imidazol-4-yl)-2-oxopropyl phosphate → 2-Oxoglutarate + L-Histidinol phosphate in the cytosol. Histidinol-phosphate transaminase (EC 2.6.1.9), encoded by WP_035708684.1 or WP_084684114.1.
- H2O + L-Histidinol phosphate → L-Histidinol + Phosphate in the cytosol. Histidinol-phosphatase (EC 3.1.3.15), encoded by WP_035712848.1.
- H2O + L-Histidinol + 2 NAD+ → 3 H+ + L-Histidine + 2 NADH in the cytosol. Histidinol dehydrogenase (EC 1.1.1.23), encoded by WP_035713421.1.
- L-Histidine → Ammonium + Urocanate in the cytosol. Histidase r (EC 4.3.1.3), encoded by WP_035707436.1.
- H2O + Urocanate → 4-Imidazolone-5-propanoate in the cytosol. Urocanase (EC 4.2.1.49), encoded by WP_035707441.1.
- H2O + 4-Imidazolone-5-propanoate → H+ + N-Formimidoyl-L-glutamate in the cytosol. Imidazolonepropionase (EC 3.5.2.7), encoded by WP_035707433.1.
- 2 H+ + H2O + N-Formimidoyl-L-glutamate → Ammonia + N-Formyl-L-glutamate in the cytosol. FORGLUIH (EC 3.5.3.13), encoded by WP_035707449.1.
- H2O + N-Formyl-L-glutamate → Formate + L-Glutamate + 2 H+ in the cytosol. N-Formyl-L-glutamate amidohydrolase (EC 3.5.1.68), encoded by WP_035707438.1.

Genes: WP_035709280.1, WP_035707449.1, WP_035707436.1, WP_035713421.1, WP_035712848.1, WP_035708684.1, WP_084684114.1, WP_035712831.1, WP_035712797.1, WP_035712799.1, WP_035707433.1, WP_035707438.1, WP_084683937.1, WP_035712832.1, WP_035712829.1, WP_035708205.1, WP_035707441.1